# Vesicle trafficking > exocytic trafficking > Exocyst complex

Organism: Zostera marina
Source: MapMan bin assignment (PLAZA 5.0)

Vesicle trafficking > exocytic trafficking > Exocyst complex > component EXO70 (27):
- Zosma02g07420
- Zosma01g02030
- Zosma01g18910
- Zosma01g42470
- Zosma02g20570
- Zosma04g16060
- Zosma02g07390
- Zosma06g28120
- Zosma01g16790
- Zosma03g00440
- Zosma05g16500
- Zosma04g23650
- Zosma01g10310
- Zosma03g17160
- Zosma04g16360
- Zosma04g14960
- Zosma02g24690
- Zosma04g09630
- Zosma65g00030
- Zosma01g06430
- Zosma01g33890
- Zosma03g15790
- Zosma01g18900
- Zosma03g25440
- Zosma02g06900
- Zosma02g10890
- Zosma02g21310

Vesicle trafficking > exocytic trafficking > Exocyst complex > component SEC3 (2):
- Zosma06g06920
- Zosma06g01640

Vesicle trafficking > exocytic trafficking > Exocyst complex > component SEC5 (3):
Zosma05g16030, Zosma06g02630, Zosma02g04870

Vesicle trafficking > exocytic trafficking > Exocyst complex > component SEC6 (3):
- Zosma06g16840
- Zosma04g19770
- Zosma04g19780

Vesicle trafficking > exocytic trafficking > Exocyst complex > component SEC8 (1):
Zosma06g09460

Vesicle trafficking > exocytic trafficking > Exocyst complex > component SEC10 (2):
Zosma06g07980, Zosma04g04050

Vesicle trafficking > exocytic trafficking > Exocyst complex > component SEC15 (3):
Zosma01g17050, Zosma01g28170, Zosma02g23160

Vesicle trafficking > exocytic trafficking > Exocyst complex > component EXO84 (4):
Zosma01g00960, Zosma03g03180, Zosma05g19820, Zosma05g19910

Identifier: 22.5.1
Parent bin: Vesicle trafficking > exocytic trafficking
Child terms with annotated genes: Vesicle trafficking > exocytic trafficking > Exocyst complex > component EXO70 (27); Vesicle trafficking > exocytic trafficking > Exocyst complex > component SEC3 (2); Vesicle trafficking > exocytic trafficking > Exocyst complex > component SEC5 (3); Vesicle trafficking > exocytic trafficking > Exocyst complex > component SEC6 (3); Vesicle trafficking > exocytic trafficking > Exocyst complex > component SEC8 (1); Vesicle trafficking > exocytic trafficking > Exocyst complex > component SEC10 (2); Vesicle trafficking > exocytic trafficking > Exocyst complex > component SEC15 (3); Vesicle trafficking > exocytic trafficking > Exocyst complex > component EXO84 (4)
